L-leucine biosynthesis in Polaribacter glomeratus

Class: Amino-acid biosynthesis. Proteins placed by automatic annotation (unreviewed entries).

Sub-pathway: L-leucine from 3-methyl-2-oxobutanoate
Step 2 of 4: 3-isopropylmalate dehydratase (EC 4.2.1.33). Genes: BTO16_06565 (A0A2S7WXG1), BTO16_06560 (A0A2S7WXM4)
  (2R,3S)-3-isopropylmalate = (2S)-2-isopropylmalate [RHEA:32287]
Step 3 of 4: 3-isopropylmalate dehydrogenase (EC 1.1.1.85). Genes: leuB (BTO16_06550, A0A2S7WXC0)
  (2R,3S)-3-isopropylmalate + NAD(+) = 4-methyl-2-oxopentanoate + CO2 + NADH [RHEA:32271]
Step 4 of 4: branched-chain-amino-acid transaminase (EC 2.6.1.42). Genes: BTO16_08890 (A0A2S7WYP0)
  L-leucine + 2-oxoglutarate = 4-methyl-2-oxopentanoate + L-glutamate [RHEA:18321]
  L-isoleucine + 2-oxoglutarate = (S)-3-methyl-2-oxopentanoate + L-glutamate [RHEA:24801]
  L-valine + 2-oxoglutarate = 3-methyl-2-oxobutanoate + L-glutamate [RHEA:24813]
